Carbon fixation pathways in prokaryotes - Bradyrhizobium yuanmingense CB1024
KEGG pathway byu00720
Organism: Bradyrhizobium yuanmingense CB1024 (Prokaryotes > Bacteria > Alphaproteobacteria > Hyphomicrobiales)
Genes are placed on KEGG's reference pathway by orthology. The organism may not use every step.
Only part of this genome's gene assignments is listed here.
Class: Metabolism > Energy metabolism

Reactions
Acetyl-CoA => Malonyl-CoA. ATP + Acetyl-CoA + HCO3- <=> ADP + Orthophosphate + Malonyl-CoA (R00742, EC 6.4.1.2). Catalysed by acetyl-CoA carboxylase, biotin carboxylase subunit: accC (N2605_15575); acetyl-CoA carboxylase carboxyl transferase subunit beta: accD (N2605_35255).
Fumarate <=> (S)-Malate. (S)-Malate <=> Fumarate + H2O (R01082, EC 4.2.1.2). Catalysed by fumarate hydratase, class II: fumC (N2605_06170).
Pyruvate => Phosphoenolpyruvate. ATP + Pyruvate + Orthophosphate <=> AMP + Phosphoenolpyruvate + Diphosphate (R00206, EC 2.7.9.1). Catalysed by pyruvate, orthophosphate dikinase: ppdK (N2605_05895).
Phosphoenolpyruvate => Oxaloacetate. Orthophosphate + Oxaloacetate <=> H2O + Phosphoenolpyruvate + CO2 (R00345, EC 4.1.1.31). Catalysed by phosphoenolpyruvate carboxylase: ppc (N2605_10430).
Succinate => Succinyl-CoA. ATP + Succinate + CoA <=> ADP + Orthophosphate + Succinyl-CoA (R00405, EC 6.2.1.5). Catalysed by succinyl-CoA synthetase alpha subunit: sucD (N2605_35760); succinyl-CoA synthetase beta subunit: sucC (N2605_35750).
2-Oxoglutarate => Isocitrate. Isocitrate + NADP+ <=> 2-Oxoglutarate + CO2 + NADPH + H+ (R00267, EC 1.1.1.42). Catalysed by isocitrate dehydrogenase: N2605_22470.
10-Formyltetrahydrofolate => 5,10-Methenyltetrahydrofolate. 5,10-Methenyltetrahydrofolate + H2O <=> 10-Formyltetrahydrofolate + H+ (R01655, EC 3.5.4.9). Catalysed by methylenetetrahydrofolate dehydrogenase (NADP+) / methenyltetrahydrofolate cyclohydrolase: folD (N2605_34230).
5,10-Methenyltetrahydrofolate => 5,10-Methylenetetrahydrofolate. 5,10-Methylenetetrahydrofolate + NADP+ <=> 5,10-Methenyltetrahydrofolate + NADPH (R01220, EC 1.5.1.5). Catalysed by methylenetetrahydrofolate dehydrogenase (NADP+) / methenyltetrahydrofolate cyclohydrolase: folD.
